Glycolysis/gluconeogenesis in Haemophilus parainfluenzae 215035 2 ISO5
Subsystem of AGORA2 Haemophilus parainfluenzae 215035 2 ISO5, a genome-scale metabolic model of Haemophilus parainfluenzae 215035 2 ISO5, version 2.01. It holds 26 reactions and 20 genes.
Reactions are grouped by the subsystem they have in other AGORA2 strains.

1. Aldehyde Dehydrogenase (Acetaldehyde, NAD), EC 1.2.1.3, 1.2.1.5
   Acetaldehyde + H2O + NAD+ → Acetate + 2 H+ + NADH  (cytoplasm)
   Genes: Haemophilus_parainfluenzae_215035_2_ISO5__.RAST.CDS.1406

2. Acetyl Coenzyme A Synthetase, EC 6.2.1.1
   Acetate + ATP + CoA → Acetyl-CoA + AMP + Diphosphate  (cytoplasm)

3. pyruvate dehydrogenase (dihydrolipoamide) reversible, EC 2.3.1.12
   S-Acetyldihydrolipoamide + CoA ⇌ Acetyl-CoA + dihydrolipoamide  (cytoplasm)
   Genes: Haemophilus_parainfluenzae_215035_2_ISO5__.RAST.CDS.467

4. pyruvate dehydrogenase (dihydrolipoamide dehydrogenase), EC 1.8.1.4
   dihydrolipoamide + NAD+ → H+ + lipoamide + NADH  (cytoplasm)
   Genes: Haemophilus_parainfluenzae_215035_2_ISO5__.RAST.CDS.468 or Haemophilus_parainfluenzae_215035_2_ISO5__.RAST.CDS.468

5. Enolase, EC 4.2.1.11
   D-Glycerate 2-phosphate ⇌ H2O + Phosphoenolpyruvate  (cytoplasm)
   Genes: Haemophilus_parainfluenzae_215035_2_ISO5__.RAST.CDS.1648

6. Pyruvate Kinase, EC 2.7.1.40
   ADP + H+ + Phosphoenolpyruvate → ATP + Pyruvate  (cytoplasm)
   Genes: Haemophilus_parainfluenzae_215035_2_ISO5__.RAST.CDS.921

7. L-Lactate Dehydrogenase, EC 1.1.1.27
   L-lactate + NAD+ ⇌ H+ + NADH + Pyruvate  (cytoplasm)

8. fructose-1-phosphate kinase, EC 2.7.1.56
   ATP + D-Fructose 1-phosphate → ADP + D-Fructose 1,6-bisphosphate + H+  (cytoplasm)
   Genes: unknown gene and Haemophilus_parainfluenzae_215035_2_ISO5__.RAST.CDS.1470

9. Fructose-Bisphosphate Aldolase, EC 4.1.2.13
   D-Fructose 1,6-bisphosphate ⇌ Dihydroxyacetone phosphate + Glyceraldehyde 3-phosphate  (cytoplasm)
   Genes: Haemophilus_parainfluenzae_215035_2_ISO5__.RAST.CDS.684

10. Triose-Phosphate Isomerase, EC 5.3.1.1
   Dihydroxyacetone phosphate ⇌ Glyceraldehyde 3-phosphate  (cytoplasm)
   Genes: Haemophilus_parainfluenzae_215035_2_ISO5__.RAST.CDS.1518

11. Glyceraldehyde-3-Phosphate Dehydrogenase, EC 1.2.1.12, 1.2.1.59
   Glyceraldehyde 3-phosphate + NAD+ + phosphate ⇌ 3-Phospho-D-glyceroyl phosphate + H+ + NADH  (cytoplasm)
   Genes: Haemophilus_parainfluenzae_215035_2_ISO5__.RAST.CDS.1089

12. Acylphosphatase, EC 3.6.1.7
   3-Phospho-D-glyceroyl phosphate + H2O → 3-Phospho-D-glycerate + H+ + phosphate  (cytoplasm)
   Genes: Haemophilus_parainfluenzae_215035_2_ISO5__.RAST.CDS.1008

13. Phosphoglycerate Kinase, EC 2.7.2.3
   3-Phospho-D-glycerate + ATP ⇌ 3-Phospho-D-glyceroyl phosphate + ADP  (cytoplasm)
   Genes: Haemophilus_parainfluenzae_215035_2_ISO5__.RAST.CDS.686

14. Phosphoglycerate Mutase, EC 5.4.2.1, 5.4.2.11, 5.4.2.12
   D-Glycerate 2-phosphate ⇌ 3-Phospho-D-glycerate  (cytoplasm)
   Genes: Haemophilus_parainfluenzae_215035_2_ISO5__.RAST.CDS.1535

15. Fructose-Bisphosphatase, EC 3.1.3.11
   D-Fructose 1,6-bisphosphate + H2O → D-Fructose 6-phosphate + phosphate  (cytoplasm)
   Genes: Haemophilus_parainfluenzae_215035_2_ISO5__.RAST.CDS.1416 or Haemophilus_parainfluenzae_215035_2_ISO5__.RAST.CDS.573

16. beta-D-Glucose 6-phosphate ketol-isomerase, EC 5.3.1.9
   beta-D-glucose 6-phosphate ⇌ D-Fructose 6-phosphate  (cytoplasm)
   Genes: Haemophilus_parainfluenzae_215035_2_ISO5__.RAST.CDS.924

17. Phosphofructokinase, EC 2.7.1.11
   ATP + D-Fructose 6-phosphate → ADP + D-Fructose 1,6-bisphosphate + H+  (cytoplasm)
   Genes: Haemophilus_parainfluenzae_215035_2_ISO5__.RAST.CDS.824

18. Glucose-6-Phosphate Isomerase, EC 5.3.1.9
   D-Glucose 6-phosphate ⇌ D-Fructose 6-phosphate  (cytoplasm)
   Genes: Haemophilus_parainfluenzae_215035_2_ISO5__.RAST.CDS.924

19. Glucose-1-phosphatase, irreversible
   D-Glucose 1-phosphate + H2O → D-glucose + phosphate  (cytoplasm)
   Genes: Haemophilus_parainfluenzae_215035_2_ISO5__.RAST.CDS.1706

20. aldose 1-epimerase (glucose), reversible, EC 5.1.3.3
   beta D-glucose ⇌ D-glucose  (cytoplasm)
   Genes: Haemophilus_parainfluenzae_215035_2_ISO5__.RAST.CDS.1863 or Haemophilus_parainfluenzae_215035_2_ISO5__.RAST.CDS.199

21. Hexokinase (D-Glucose:ATP), EC 2.7.1.1, 2.7.1.2
   ATP + D-glucose → ADP + D-Glucose 6-phosphate + H+  (cytoplasm)

22. alpha-D-Glucose 6-phosphate ketol-isomerase, EC 5.3.1.9
   D-Glucose 6-phosphate ⇌ beta-D-glucose 6-phosphate  (cytoplasm)
   Genes: Haemophilus_parainfluenzae_215035_2_ISO5__.RAST.CDS.924

23. Phosphoglucomutase, EC 5.4.2.2, 5.4.2.5, 5.4.2.8
   D-Glucose 1-phosphate ⇌ D-Glucose 6-phosphate  (cytoplasm)

24. glucose-1-phosphate adenylyltransferase, EC 2.7.7.27
   ATP + D-Glucose 1-phosphate + H+ → ADP alpha-D-glucoside(2-) + Diphosphate  (cytoplasm)
   Genes: unknown gene and Haemophilus_parainfluenzae_215035_2_ISO5__.RAST.CDS.965

25. Phosphofructokinase, EC 2.7.1.11
   ATP + D-Tagatose 6-phosphate → ADP + H+ + D-Tagatose 1,6-biphosphate  (cytoplasm)
   Genes: (Haemophilus_parainfluenzae_215035_2_ISO5__.RAST.CDS.1470 and unknown gene) or Haemophilus_parainfluenzae_215035_2_ISO5__.RAST.CDS.824

26. D-Glyceraldehyde:NAD+ Oxidoreductase Ec:1.2.1.3
   D-Glyceraldehyde + H2O + NAD+ ⇌ D-glycerate + 2 H+ + NADH  (cytoplasm)
   Genes: Haemophilus_parainfluenzae_215035_2_ISO5__.RAST.CDS.1406